MapMan bin: Lipid metabolism > phytosterol biosynthesis > phytosterol homeostasis > regulatory protein (HISE1)
Species: Sorghum bicolor
Database: MapMan bin assignment (PLAZA 5.0)
Identifier: 5.5.5.1
Parent bin: Lipid metabolism > phytosterol biosynthesis > phytosterol homeostasis

Genes assigned to this bin (1):
- LOC8057205 (uncharacterized LOC8057205)
